Peptidyl-diphthamide biosynthesis in Metarhizium album ARSEF 1941

Class: Protein modification. Proteins placed by automatic annotation (unreviewed entries).

Member: 2-(3-amino-3-carboxypropyl)histidine synthase (EC 2.5.1.108). Genes: MAM_06208 (A0A0B2WII8)
  L-histidyl-[translation elongation factor 2] + S-adenosyl-L-methionine = 2-[(3S)-amino-3-carboxypropyl]-L-histidyl-[translation elongation factor 2] + S-methyl-5'-thioadenosine + H(+) [RHEA:36783]
Member: diphthine methyl ester synthase (EC 2.1.1.314). Genes: MAM_06325 (A0A0B2WNY1)
  2-[(3S)-amino-3-carboxypropyl]-L-histidyl-[translation elongation factor 2] + 4 S-adenosyl-L-methionine = diphthine methyl ester-[translation elongation factor 2] + 4 S-adenosyl-L-homocysteine + 3 H(+) [RHEA:42652]
Member. Genes: MAM_00872 (A0A0B2X987)
  [3Fe-4S](1+)-[protein] + Fe(2+)-[Dph3] = [3Fe-4S](0)-[protein] + Fe(3+)-[Dph3] [RHEA:71235]
  2 [3Fe-4S](0)-[protein] + 2 Fe(2+)-[Dph3] + NADH = 2 [4Fe-4S](1+)-[protein] + 2 [Dph3] + NAD(+) + H(+) [RHEA:71239]
Other members. Genes: MAM_06745 (A0A0B2WND6), MAM_05869 (A0A0B2WQJ7)
